A KEGG organism pathway
Organism: Skermanella rosea (Prokaryotes > Bacteria > Alphaproteobacteria > Skermanella)
Projected from a reference pathway through KEGG orthologs, so not all of it need apply to this organism.

[Reactions]
  L-Tyrosine <=> 3-(4-Hydroxyphenyl)pyruvate. L-Tyrosine + 2-Oxoglutarate <=> 3-(4-Hydroxyphenyl)pyruvate + L-Glutamate (R00734, EC 2.6.1.1, 2.6.1.9). Catalysed by aspartate aminotransferase: JL101_019615; histidinol-phosphate aminotransferase: hisC (JL101_012125), hisC (JL101_015610).
  Prephenate => 3-(4-Hydroxyphenyl)pyruvate. Prephenate + NAD+ <=> 3-(4-Hydroxyphenyl)pyruvate + CO2 + NADH + H+ (R01728, EC 1.3.1.12). Catalysed by cyclohexadieny/prephenate dehydrogenase: JL101_015605.

[Compounds on the reference map, across all species]
L-Tyrosine; L-Proline; Prephenate; 3-(4-Hydroxyphenyl)pyruvate; Coumermycin A1; Novobiocin; Clorobiocin; 3-Dimethylallyl-4-hydroxyphenylpyruvate; 3-Dimethylallyl-4-hydroxymandelic acid; 3-Dimethylallyl-4-hydroxybenzoate; 3-Dimethylallyl-4-hydroxybenzaldehyde; 3-Dimethylallyl-beta-hydroxy-L-tyrosyl-[pcp]; L-Tyrosyl-[pcp]; beta-Hydroxy-L-tyrosyl-[pcp]; beta-Keto-L-tyrosyl-[pcp]; 2-Hydroxy-beta-keto-L-tyrosyl-[pcp]; 3-Amino-4,7-dihydroxycoumarin; 3-Amino-4,7-dihydroxy-8-chlorocoumarin; L-Prolyl-[pcp]; Chlorobiocic acid; Novclobiocin 105; Novclobiocin 104; Novobiocic acid; Demethyldecarbamoylnovobiocin; Decarbamoylnovobiocin; 3-Methylpyrrole-2,4-dicarboxylic acid; Coumermic acid; Coumermycin D; dTDP-5-dimethyl-L-lyxose; Pyrrole-2-carbonyl-[pcp]; 8-Demethylnovobiocic acid; 5-[[(4,7-Dihydroxy-2-oxo-2H-1-benzopyran-3-yl)amino]carbonyl]-4-methyl-1H-pyrrole-3-carboxylate

This pathway is Novobiocin biosynthesis - Skermanella rosea.
KEGG pathway sroe00401
Class: Metabolism > Biosynthesis of other secondary metabolites

[Related pathways]
  Arginine and proline metabolism; Phenylalanine, tyrosine and tryptophan biosynthesis; Polyketide sugar unit biosynthesis
